Organism: Pseudalgibacter alginicilyticus. Proteins placed by automatic annotation (unreviewed entries).

Sub-pathway: menaquinol from 1,4-dihydroxy-2-naphthoate
Step 1 of 2: 1,4-dihydroxy-2-naphthoate polyprenyltransferase (EC 2.5.1.74). Genes: menA (APS56_00180, A0A0P0D525)
  an all-trans-polyprenyl diphosphate + 1,4-dihydroxy-2-naphthoate + H(+) = a 2-demethylmenaquinol + CO2 + diphosphate [RHEA:26478]
Step 2 of 2: demethylmenaquinone methyltransferase (EC 2.1.1.163). Genes: menG (APS56_14340, A0A0P0D7Y4)
  a 2-demethylmenaquinol + S-adenosyl-L-methionine = a menaquinol + S-adenosyl-L-homocysteine + H(+) [RHEA:42640]

Not placed at a step:
Member: 2-succinyl-5-enolpyruvyl-6-hydroxy-3-cyclohexene-1-carboxylic-acid synthase (EC 2.2.1.9). Genes: menD (APS56_01350, A0A0N7HY01)
  isochorismate + 2-oxoglutarate + H(+) = 5-enolpyruvoyl-6-hydroxy-2-succinyl-cyclohex-3-ene-1-carboxylate + CO2 [RHEA:25593]
Member: 1,4-dihydroxy-2-naphthoyl-CoA synthase (EC 4.1.3.36). Genes: menB (APS56_00175, A0A0P0CHB0)
  2-succinylbenzoyl-CoA + H(+) = 1,4-dihydroxy-2-naphthoyl-CoA + H2O [RHEA:26562]

Pathway: menaquinone biosynthesis (quinol/quinone metabolism) in Pseudalgibacter alginicilyticus.
